# Trichodelitschia bisporula CBS 262.69 v1 (Tribi1)

Carbohydrate-active enzymes of this genome, by CAZy family (JGI protein ids).
Taxonomy ID: 703511
Lineage: cellular organisms; Eukaryota; Opisthokonta; Fungi; Dikarya; Ascomycota; saccharomyceta; Pezizomycotina; leotiomyceta; dothideomyceta; Dothideomycetes; Dothideomycetes incertae sedis; Phaeotrichales; Phaeotrichaceae; Trichodelitschia
PMID: 32206138
Glycoside Hydrolases (GH) in 145 proteins; GlycosylTransferases (GT) in 85 proteins; Polysaccharide Lyases (PL) in 8 proteins; Carbohydrate Esterases (CE) in 43 proteins; Auxiliary Activitys (AA) in 52 proteins; Carbohydrate-Binding Modules (CBM) in 20 proteins

GH1 (1): 520674
GH2 (2): 516585; 569124
GH3 (8): 307152; 544516; 504402; 247039; 572005; 537715; 530412; 526515
GH5 (6): 4357; 566214; 494873; 205975; 517375; 583403
GH6 (1): 473948
GH7 (2): 483242; 551159
GH9 (1): 544403
GH10 (2): 550264; 507996
GH12 (1): 11781
GH13 (3): 583470; 528261; 529551
GH13+GH133 (1): 525945
GH13+GT5 (1): 520290
GH15 (1): 584985
GH16 (15): 525809; 535035; 529534; 394069; 479578; 467448; 467848; 527307; 569626; 455397; 513431; 430356; 144050; 487099; 516006
GH17 (4): 529650; 530855; 537851; 565368
GH18 (4): 537944; 530800; 154117; 583413
GH20 (1): 528333
GH27 (2): 517105; 539749
GH28 (7): 545435; 558930; 579701; 318405; 545005; 533214; 500736
GH31 (2): 541243; 580329
GH35 (1): 508570
GH36 (1): 527700
GH37 (2): 538319; 514094
GH38 (1): 488930
GH39 (1): 570666
GH43 (5): 579070; 533897; 478693; 483969; 552605
GH43+CBM91 (1): 349366
GH47 (9): 542477; 469054; 525890; 485501; 527056; 484719; 580516; 511242; 493179
GH51 (2): 1182; 551759
GH53 (1): 383961
GH55 (5): 479736; 254940; 483767; 525617; 543209
GH63 (1): 482508
GH64 (1): 206639
GH65+CBMnc (1): 480350
GH72 (3): 558746; 483217; 495164
GH72+CBM43 (1): 34534
GH76 (5): 583524; 503310; 532702; 456069; 358881
GH78 (1): 543919
GH79 (1): 537316
GH81 (2): 532669; 542858
GH92 (3): 585242; 494743; 573116
GH93 (1): 585426
GH95 (1): 536420
GH105 (2): 544795; 569791
GH114 (6): 567809; 472511; 282217; 484531; 462807; 463775
GH125 (2): 278348; 534827
GH127 (1): 515652
GH128 (5): 455054; 462760; 528572; 34489; 458935
GH131 (1): 547554
GH132 (2): 464408; 555229
GH135 (1): 474924
GH152 (1): 232190
GHnc (4): 479338; 469188; 469583; 527931
GT1 (4): 479290; 555294; 527621; 335003
GT2 (16): 361093; 469319; 550285; 492024; 582156; 538328; 536131; 525948; 547950; 552151; 227990; 493470; 488910; 564566; 558079; 492021
GT3 (1): 316907
GT4 (6): 474580; 253966; 526300; 531369; 501345; 472341
GT8 (4): 196044; 464087; 544356; 534092
GT15 (3): 520009; 224417; 523595
GT20 (3): 528608; 528299; 502758
GT21 (1): 541752
GT22 (4): 212547; 547880; 527474; 531566
GT24 (1): 574492
GT32 (2): 203550; 122669
GT33 (1): 536970
GT34 (4): 5798; 477200; 481612; 546212
GT35 (1): 508072
GT39 (3): 544643; 494254; 166651
GT41 (6): 514171; 530136; 559852; 575589; 532927; 534495
GT48 (1): 556896
GT50 (1): 536421
GT57 (2): 509654; 582330
GT58 (1): 499659
GT59 (1): 531286
GT62 (3): 64950; 551533; 135338
GT66 (1): 515058
GT69 (2): 527796; 488380
GT71 (1): 585243
GT76 (1): 476197
GT90 (1): 470998
GTnc (9): 525816; 535627; 524478; 554569; 528918; 538329; 559647; 412405; 478301
PL1 (3): 540682; 523088; 527379
PL3 (1): 509525
PL4 (3): 509925; 502658; 543690
PL7 (1): 533614
CE1 (3): 455669; 376309; 453371
CE4 (3): 480564; 531698; 529698
CE4+CBM18 (1): 463263
CE5 (23): 148880; 581318; 132503; 460440; 456067; 576830; 453976; 534520; 585649; 216286; 545896; 581782; 553921; 558814; 537299; 151447; 522892; 509110; 157982; 344665; 42349; 549551; 481279
CE8 (2): 485286; 548317
CE9 (1): 485414
CE12 (3): 532339; 467903; 518253
CE16 (2): 484672; 481860
CEnc (3): 525419; 559585; 546342
AA1 (10): 542895; 177362; 69291; 481712; 472993; 295688; 119843; 483528; 481637; 308874
AA2 (7): 376044; 471155; 291971; 557934; 176960; 461443; 531625
AA3 (4): 575315; 372607; 98736; 497489
AA5 (1): 498597
AA6 (1): 482061
AA7 (2): 542982; 568047
AA8 (2): 490626; 573491
AA9 (20): 559884; 522039; 526096; 528755; 529221; 521468; 520918; 560272; 534216; 472539; 530892; 468554; 462155; 529217; 521325; 528750; 530523; 449840; 533337; 570483
AA11 (4): 521115; 472815; 525451; 466714
AA16 (1): 534238
CBM18 (1): 557493
CBM18+CBM18 (1): 515265
CBM18+CBM18+CBM18 (1): 547182
CBM18+CBM18+GH18 (2): 473236; 498931
CBM18+CE4+CBM18+CBM18 (1): 508579
CBM18+GH16 (1): 187154
CBM21 (1): 581711
CBM48 (1): 557351
CBM48+GH13 (1): 533479
CBM50 (2): 579390; 489958
CBM50+CBM50 (2): 551468; 547430
CBM87+CE18 (1): 474845
CBMnc (1): 204335